EMBL GEMs Paeniglutamicibacter antarcticus W2: Tyrosine metabolism
Organism: Paeniglutamicibacter antarcticus W2
3 reactions and 5 genes.
The model file names no subsystems; reactions are grouped by the subsystem or pathway that their identifiers have in BiGG, VMH, KEGG or MetaCyc, so a group may be only a fragment of its pathway.

- 5-Carboxymethyl-2-hydroxymuconate => 5-Carboxy-2-oxohept-3-enedioate in the cytosol. 5 carboxymethyl 2 hydroxymuconate delta isomerase (EC 5.3.3.10), no gene assigned.
- 2-Hydroxyhepta-2-4-dienedioate <=> 2-Oxohept-3-ene-1,7-dioate in the cytosol. 2-hydroxyhepta-2,4-diene-1,7-dioate isomerase, encoded by WP_068733505.1 or WP_068734012.1 or WP_084382333.1.
- H2O + 2-Oxohept-3-ene-1,7-dioate => 2,4-Dihydroxyhept-2-enedioate in the cytosol. 2-oxo-hept-3-ene-1,7-dioate hydratase (EC 4.2.1.-), encoded by WP_068732786.1 or WP_068735006.1.